EMBL GEMs Bosea vaviloviae Vaf18: Transport, extracellular
Organism: Bosea vaviloviae Vaf18
25 reactions and 10 genes.
The model file names no subsystems; reactions are grouped by the subsystem or pathway that their identifiers have in BiGG, VMH, KEGG or MetaCyc, so a group may be only a fragment of its pathway.

- Acetaldehyde [extracellular space] <-> Acetaldehyde [cytosol]. Acetaldehyde reversible transport, spontaneous (no gene).
- 2-Oxoglutarate [extracellular space] + H+ [extracellular space] <-> 2-Oxoglutarate [cytosol] + H+ [cytosol]. 2 oxoglutarate reversible transport via symport, encoded by WP_083269894.1.
- L-Arginine [extracellular space] <-> L-Arginine [cytosol]. ARGtiDF, encoded by WP_069693693.1.
- L-Aspartate [extracellular space] + 2 H+ [extracellular space] -> L-Aspartate [cytosol] + 2 H+ [cytosol]. Aspartate transport via proton symport (2 H), encoded by WP_069688758.1.
- Benzoate [extracellular space] <-> Benzoate [cytosol]. Benzoate transport (diffusion), spontaneous (no gene).
- CO2 [extracellular space] <-> CO2 [cytosol]. CO2 transporter via diffusion, spontaneous (no gene).
- ATP [cytosol] + H2O [cytosol] + Deoxyribose [extracellular space] -> ADP [cytosol] + H+ [cytosol] + Phosphate [cytosol] + Deoxyribose [cytosol]. Deoxyribose transport via ABC system, no gene assigned.
- Fumarate [extracellular space] + 2 H+ [extracellular space] -> Fumarate [cytosol] + 2 H+ [cytosol]. Fumarate transport via proton symport (2 H), encoded by WP_069688758.1.
- H2O [extracellular space] <-> H2O [cytosol]. H2O transport via diffusion, encoded by WP_069691084.1 (can also be spontaneous).
- Hydrogen sulfide [extracellular space] <-> Hydrogen sulfide [cytosol]. H2St, spontaneous (no gene).
- H+ [extracellular space] + Lactose [extracellular space] <-> H+ [cytosol] + Lactose [cytosol]. Lactose transport via proton symport, no gene assigned.
- H+ [extracellular space] + L-Lactate [extracellular space] <-> H+ [cytosol] + L-Lactate [cytosol]. L lactate reversible transport via proton symport, encoded by WP_069691963.1.
- L-Lysine [extracellular space] <-> L-Lysine [cytosol]. LYStiDF, encoded by WP_069693693.1.
- 2 H+ [extracellular space] + L-Malate [extracellular space] -> 2 H+ [cytosol] + L-Malate [cytosol]. Malate transport via proton symport (2 H), encoded by WP_069688758.1.
- Sodium [cytosol] + H+ [extracellular space] -> H+ [cytosol] + Sodium [extracellular space]. Sodium proton antiporter  HNA is 11, encoded by WP_069688608.1 or WP_069691566.1.
- Ammonium [extracellular space] <-> Ammonium [cytosol]. Ammonia reversible transport, encoded by WP_069689063.1 (can also be spontaneous).
- Nitric oxide [extracellular space] <-> Nitric oxide [cytosol]. NO transport (diffusion), no gene assigned.
- O2 [extracellular space] <-> O2 [cytosol]. O2 transport  diffusion, spontaneous (no gene).
- Ornithine [extracellular space] <-> Ornithine [cytosol]. Ornithine transport via diffusion, encoded by WP_069693693.1.
- H+ [extracellular space] + Phosphate [extracellular space] <-> H+ [cytosol] + Phosphate [cytosol]. Phosphate reversible transport via symport, encoded by WP_069692101.1.
- H+ [extracellular space] + L-Proline [extracellular space] <-> H+ [cytosol] + L-Proline [cytosol]. L proline reversible transport via proton symport, encoded by WP_083269894.1.
- H+ [extracellular space] + Pyruvate [extracellular space] <-> H+ [cytosol] + Pyruvate [cytosol]. Pyruvate transport in via proton symport, encoded by WP_069691963.1.
- Spermidine [cytosol] + H+ [extracellular space] -> H+ [cytosol] + Spermidine [extracellular space]. Spermidine transport out via proton antiport, encoded by WP_069691112.1.
- 2 H+ [extracellular space] + Succinate [extracellular space] -> 2 H+ [cytosol] + Succinate [cytosol]. Succinate transport via proton symport (2 H), encoded by WP_069688758.1.
- Urea [extracellular space] <-> Urea [cytosol]. Urea transport via facilitate diffusion, no gene assigned.

Genes: WP_083269894.1, WP_069693693.1, WP_069688758.1, WP_069691084.1, WP_069691963.1, WP_069688608.1, WP_069691566.1, WP_069689063.1, WP_069692101.1, WP_069691112.1